Organism: Candidatus Providencia siddallii. Proteins placed by automatic annotation (unreviewed entries).

Sub-pathway: 2-hydroxy-3-oxobutyl phosphate from D-ribulose 5-phosphate
Step 1 of 1: 3,4-dihydroxy-2-butanone-4-phosphate synthase (EC 4.1.99.12). Genes: ribB (SOFFGTOCOR_0600, A0A0M6W803)
  D-ribulose 5-phosphate = (2S)-2-hydroxy-3-oxobutyl phosphate + formate + H(+) [RHEA:18457]

Sub-pathway: 5-amino-6-(D-ribitylamino)uracil from GTP
Step 1 of 4: GTP cyclohydrolase II (EC 3.5.4.25). Genes: ribA (SOFFGTOCOR_0462, A0A0M6W7X6)
  GTP + 4 H2O = 2,5-diamino-6-hydroxy-4-(5-phosphoribosylamino)-pyrimidine + formate + 2 phosphate + 3 H(+) [RHEA:23704]
Step 2 of 4: diaminohydroxyphosphoribosylaminopyrimidine deaminase (EC 3.5.4.26); 5-amino-6-(5-phosphoribosylamino)uracil reductase (EC 1.1.1.193). Genes: ribD (SOFFGTOCOR_0135, A0A0M6W850)
  2,5-diamino-6-hydroxy-4-(5-phosphoribosylamino)-pyrimidine + H2O + H(+) = 5-amino-6-(5-phospho-D-ribosylamino)uracil + NH4(+) [RHEA:21868]
  5-amino-6-(5-phospho-D-ribitylamino)uracil + NADP(+) = 5-amino-6-(5-phospho-D-ribosylamino)uracil + NADPH + H(+) [RHEA:17845]

Sub-pathway: riboflavin from 2-hydroxy-3-oxobutyl phosphate and 5-amino-6-(D-ribitylamino)uracil
Step 1 of 2: 6,7-dimethyl-8-ribityllumazine synthase (EC 2.5.1.78). Genes: ribE (SOFFGTOCOR_0134, A0A0M6W9A1)
  (2S)-2-hydroxy-3-oxobutyl phosphate + 5-amino-6-(D-ribitylamino)uracil = 6,7-dimethyl-8-(1-D-ribityl)lumazine + phosphate + 2 H2O + H(+) [RHEA:26152]
Step 2 of 2: riboflavin synthase (EC 2.5.1.9). Genes: ribC (SOFFGTOCOR_0663, A0A0M6W7W2)
  2 6,7-dimethyl-8-(1-D-ribityl)lumazine + H(+) = 5-amino-6-(D-ribitylamino)uracil + riboflavin [RHEA:20772]

Pathway: riboflavin biosynthesis (cofactor biosynthesis) in Candidatus Providencia siddallii.
